EMBL GEMs Methylocapsa aurea KYG T: Methionine Metabolism
Organism: Methylocapsa aurea KYG T
17 reactions and 16 genes.
The model file names no subsystems; reactions are grouped by the subsystem or pathway that their identifiers have in BiGG, VMH, KEGG or MetaCyc, so a group may be only a fragment of its pathway.

reaction | equation | compartment | EC | gene rule | PMID
HSERTA: Homoserine O trans acetylase | Acetyl-CoA + L-Homoserine <-> Coenzyme A + O Acetyl L homoserine | cytosol | 2.3.1.31 | WP_036257153.1 or WP_036260103.1 or WP_036260674.1 or (WP_036257152.1 and WP_036257153.1) | -
AHSERL2: O acetylhomoserine  thiol  lyase | Hydrogen sulfide + O Acetyl L homoserine -> Acetate + H+ + L-Homocysteine | cytosol | 2.5.1.49 | WP_036260103.1 or WP_036261369.1 | -
AHCi: Adenosylhomocysteinase | S-Adenosyl-L-homocysteine + H2O <-> Adenosine + L-Homocysteine | cytosol | 3.3.1.1 | WP_036259273.1 | -
METS: Methionine synthase | 5-Methyltetrahydrofolate + L-Homocysteine -> H+ + L-Methionine + 5,6,7,8-Tetrahydrofolate | cytosol | 2.1.1.13 | WP_036264680.1 | -
METAT: Methionine adenosyltransferase | ATP + H2O + L-Methionine -> S-Adenosyl-L-methionine + Phosphate + Diphosphate | cytosol | 2.5.1.6 | WP_036258805.1 or WP_036261080.1 | -
CYTOM: Cytosine 5 methyltransferase | S-Adenosyl-L-methionine + Cytosine <-> S-Adenosyl-L-homocysteine + H+ + 5-Methylcytosine | cytosol | 2.1.1.37 | WP_036257530.1 | -
METOX1s: Methionine oxidation (spontaneous) | Hydrogen peroxide + L-Methionine -> H2O + L-Methionine Sulfoxide | cytosol | - | none (spontaneous) | -
METSOXR1: L-methionine-S-oxide reductase | L-Methionine Sulfoxide + Reduced thioredoxin -> H2O + L-Methionine + Oxidized thioredoxin | cytosol | 1.8.4.14 | (WP_036260820.1 and WP_036260859.1) or (WP_036260820.1 and WP_036264380.1) | -
METOX2s: Methionine oxidation 2 (spontaneous) | Hydrogen peroxide + L-Methionine -> H2O + L-methionine-R-sulfoxide | cytosol | - | none (spontaneous) | -
METSOXR2: L-methionine-R-sulfoxide reductase | L-methionine-R-sulfoxide + Reduced thioredoxin -> H2O + L-Methionine + Oxidized thioredoxin | cytosol | 1.8.4.14 | WP_036263983.1 or (WP_036260542.1 and WP_036260859.1) or (WP_036260542.1 and WP_036264380.1) | -
METS_1: METS | 5-Methyltetrahydrofolate + L-Homocysteine -> L-Methionine + 5,6,7,8-Tetrahydrofolate | cytosol | 2.1.1.13 | WP_036264680.1 | -
METB1: Metb1 | L-Cysteine + O Acetyl L homoserine -> Acetate + L-Cystathionine + H+ | cytosol | 2.5.1.48 | WP_036261369.1 | -
CYSTL: Cystathionine b-lyase | L-Cystathionine + H2O -> L-Homocysteine + Ammonium + Pyruvate | cytosol | 4.4.1.8 | WP_036260103.1 or WP_036260610.1 | -
HSST: Homoserine O-succinyltransferase | L-Homoserine + Succinyl-CoA -> Coenzyme A + O-Succinyl-L-homoserine | cytosol | 2.3.1.46 | - | -
SHSL1: O-succinylhomoserine lyase (L-cysteine) | L-Cysteine + O-Succinyl-L-homoserine -> L-Cystathionine + H+ + Succinate | cytosol | 2.5.1.48 | WP_036260103.1 or WP_036261369.1 | -
SHSL2r: O-succinylhomoserine lyase (H2S) | Hydrogen sulfide + O-Succinyl-L-homoserine -> H+ + L-Homocysteine + Succinate | cytosol | 2.5.1.48 | WP_036260103.1 or WP_036261369.1 | -
SHSL4r: O succinylhomoserine lyase  elimination   reversible | H2O + O-Succinyl-L-homoserine -> 2-Oxobutanoate + H+ + Ammonium + Succinate | cytosol | 4.2.99.9 | WP_036261369.1 | -